Organism: Mus musculus
Source: Rat Genome Database disease ontology annotations
Evidence codes: ISO sequence orthology

Genes annotated directly (2):
- Ppp1cb (protein phosphatase 1 catalytic subunit beta): ISO from ClinVar PMID:25741868
- Shoc2 (Shoc2, leucine rich repeat scaffold protein): ISO from ClinVar PMID:22670144

Disease: Noonan syndrome-like disorder with loose anagen hair
A RASopathy that is characterized by macrocephaly, high forehead, wide-set eyes or hypertelorism, palpebral ptosis, and low-set and posteriorly rotated ears, pluckable, sparse, thin and slow-growing hair, frequent congenital heart defects, darkly pigmented skin with eczema or ichthyosis, short stature and developmental delay.
Identifier: DOID:0080691
Synonyms: Noonan-like syndrome with loose anagen hair
Parent terms: is a RASopathy; is a loose anagen hair syndrome; is a Noonan Like Syndrome
Child terms with annotated genes: Noonan syndrome-like disorder with loose anagen hair 1 (1); Noonan syndrome-like disorder with loose anagen hair 2 (1)
